Pathway: D-Amino acid metabolism - Corynebacterium camporealensis
KEGG pathway ccj00470
Organism: Corynebacterium camporealensis (Prokaryotes > Bacteria > Actinomycetota > Corynebacterium)
Genes are placed on KEGG's reference pathway by orthology. The organism may not use every step.
Class: Metabolism > Metabolism of other amino acids

Reactions
  L-Alanine <=> D-Alanine (R00401, EC 5.1.1.1). Catalysed by alanine racemase: alr (UL81_02090).
  D-Alanine => D-Alanyl-D-alanine. ATP + 2 D-Alanine <=> ADP + Orthophosphate + D-Alanyl-D-alanine (R01150, EC 6.3.2.4). Catalysed by D-alanine-D-alanine ligase: ddl (UL81_05405).
  D-Glutamine => D-Glutamate. D-Glutamine + H2O <=> D-Glutamate + Ammonia (R01579, EC 3.5.1.2). Catalysed by glutaminase: glsA (UL81_09110); phosphoribosylformylglycinamidine synthase subunit PurQ / glutaminase: purQ (UL81_09730).
  D-Glutamate => UDP-N-acetylmuramoyl-L-alanyl-D-glutamate. ATP + UDP-N-acetylmuramoyl-L-alanine + D-Glutamate <=> ADP + Orthophosphate + UDP-N-acetylmuramoyl-L-alanyl-D-glutamate (R02783, EC 6.3.2.9). Catalysed by UDP-N-acetylmuramoylalanine--D-glutamate ligase: murD (UL81_07820).
  L-Glutamate <=> D-Glutamate (R00260, EC 5.1.1.3). Catalysed by glutamate racemase: murI (UL81_09215).
  D-Phenylalanine => Phenylpyruvate. D-Phenylalanine + H2O + Quinone <=> Phenylpyruvate + Ammonia + Hydroquinone (R01374, EC 1.4.5.1). Catalysed by D-amino-acid dehydrogenase: UL81_04680.
  LL-2,6-Diaminoheptanedioate <=> meso-2,6-Diaminoheptanedioate (R02735, EC 5.1.1.7). Catalysed by diaminopimelate epimerase: dapF (UL81_06980).
  meso-2,6-Diaminoheptanedioate => L-Lysine. meso-2,6-Diaminoheptanedioate <=> L-Lysine + CO2 (R00451, EC 4.1.1.20). Catalysed by diaminopimelate decarboxylase: UL81_01625, lysA (UL81_04840).

Compounds on the reference map, across all species
Pyruvate; L-Glutamate; 2-Oxoglutarate; Oxaloacetate; Glycine; L-Alanine; L-Lysine; L-Aspartate; L-Arginine; L-Glutamine; L-Serine; L-Methionine; L-Ornithine; L-Phenylalanine; Acetaldehyde; L-Cysteine; D-Alanine; Putrescine; L-Histidine; L-Proline; Phenylpyruvate; L-Threonine; D-Glutamate; D-Aspartate; 5-Aminopentanoate; 2,5-Dioxopentanoate; D-Ornithine; N-Acetyl-L-glutamate; LL-2,6-Diaminoheptanedioate; meso-2,6-Diaminoheptanedioate; UDP-N-acetylmuramoyl-L-alanyl-D-glutamate; D-Lysine; D-Serine; D-Proline; D-Arginine; D-Cysteine; D-Glutamine; D-Threonine; D-Methionine; D-Alanyl-D-alanine; 5-Amino-2-oxopentanoic acid; Hydroxyproline; 4-Methylthio-2-oxobutanoic acid; Bacitracin; Cadaverine; D-Lombricine; 5-Oxo-D-proline; D-Phenylalanine; N-Phospho-D-lombricine; 6-Amino-2-oxohexanoate; 2-Amino-4-oxopentanoic acid; cis-4-Hydroxy-D-proline; 1-Pyrroline-2-carboxylate; 5-Guanidino-2-oxopentanoate; 5-D-Glutamyl-D-glutamyl-peptide; (2R,4S)-2,4-Diaminopentanoate; O-D-Alanyl-poly(ribitol phosphate); 1-Pyrroline-4-hydroxy-2-carboxylate; D-Alanyl-alanyl-poly(glycerolphosphate); (2R,5S)-2,5-Diaminohexanoate; N-Acetyl-D-phenylalanine; 2-Amino-5-oxohexanoate; Linatine; 2-Oxo-4-hydroxy-5-aminovalerate; Pyrrole-2-carboxylate; D-Histidine; Staphylopine; (2S)-2-Amino-4-{[(1R)-1-carboxy-2-(1H-imidazol-4-yl)ethyl]amino}butanoate; N-Acetyl-D-glutamate

Related pathways
  Glycolysis / Gluconeogenesis; Citrate cycle (TCA cycle); Alanine, aspartate and glutamate metabolism; Glycine, serine and threonine metabolism; Cysteine and methionine metabolism; Lysine biosynthesis; Lysine degradation; Arginine and proline metabolism; Histidine metabolism; Phenylalanine metabolism; Peptidoglycan biosynthesis; Pyruvate metabolism
